Organism: Arabidopsis thaliana
Source: MapMan bin assignment (MapMan store resource 532)

Factor (2):
- SUVH2 (SU(VAR)3-9 homolog 2)
- SUVH9 (SU(VAR)3-9 homolog 9)

De novo methylase (2):
- DRM1 (domains rearranged methylase 1)
- DRM2 (domains rearranged methyltransferase 2)

Substrate(DRM2) adaptor of regulatory SCF ubiquitin ligase (2):
- AT5G42360 (Galactose oxidase/kelch repeat superfamily protein)
- AT5G42350 (Galactose oxidase/kelch repeat superfamily protein)

Ribonuclease (1):
RTL2

SiRNA-integrating factor (4):
AGO9, AGO4, AGO6, AT5G21030

Accessory complex (3):
- RDM1 (RNA-DIRECTED DNA METHYLATION 1)
- DRD1 (SNF2 domain-containing protein / helicase domain-containing protein)
- DMS3 (defective in meristem silencing 3)

Non-canonical (4):
- NERD (GW repeat- and PHD finger-containing protein NERD)
- AGO3 (ARGONAUTE 3)
- AT3G51120 (zinc finger CCCH domain-containing protein 44)
- AGO2 (Argonaute family protein)

Downstream SUVH-DNAJ reader complex (6):
- AT1G62970 (Chaperone DnaJ-domain superfamily protein)
- AT2G01710 (Chaperone DnaJ-domain superfamily protein)
- SUVH3 (histone-lysine N-methyltransferase, H3 lysine-9 specific SUVH3-like protein)
- AT5G09540 (Chaperone DnaJ-domain superfamily protein)
- EIP9 (Chaperone DnaJ-domain superfamily protein)
- SUVH1 (SU(VAR)3-9 homolog 1)

Auxiliary factor (7):
AT4G24970, AT4G36270, AT5G13130, AT5G50780, CRH1, CRT1, DMS11

Regulatory protein (9):
- AT4G01180 (XH/XS domain-containing protein)
- AT4G01780 (XH/XS domain-containing protein)
- AT5G59390 (XH/XS domain-containing protein)
- FDM1 (XH/XS domain-containing protein)
- FDM2 (XH/XS domain-containing protein)
- FDM3 (XH/XS domain-containing protein)
- FDM4 (XH/XS domain-containing protein)
- FDM5 (XH/XS domain-containing protein)
- IDN2 (XH/XS domain-containing protein)

Polymerase-V auxiliary factor (1):
KTF1

Polymerase-IV/V auxiliary factor (1):
RDM4

Polymerase-IV-positioning factor (2):
SHH1, SHH2

Endoribonuclease (1):
- DCL3 (dicer-like 3)

SsRNA polymerase (1):
RDR2

RDR2-polymerase accessory protein (2):
CHR38, CHR42

MapMan bin: Chromatin organisation > DNA methylation > RNA-directed DNA methylation (RdDM) pathway
Identifier: 12.5.1
Parent bin: Chromatin organisation > DNA methylation
Child terms with annotated genes: Chromatin organisation > DNA methylation > RNA-directed DNA methylation (RdDM) pathway > methyl-DNA-binding factor (SUVH2/9) (2); Chromatin organisation > DNA methylation > RNA-directed DNA methylation (RdDM) pathway > de novo DNA methylase (DRM) (2); Chromatin organisation > DNA methylation > RNA-directed DNA methylation (RdDM) pathway > substrate(DRM2) adaptor of regulatory SCF ubiquitin ligase (CFK1) (2); Chromatin organisation > DNA methylation > RNA-directed DNA methylation (RdDM) pathway > ribonuclease (RTL2) (1); Chromatin organisation > DNA methylation > RNA-directed DNA methylation (RdDM) pathway > siRNA-integrating factor (AGO) (4); Chromatin organisation > DNA methylation > RNA-directed DNA methylation (RdDM) pathway > DNA methylation accessory complex (DDR) (3); Chromatin organisation > DNA methylation > RNA-directed DNA methylation (RdDM) pathway > non-canonical RdDM pathway (4); Chromatin organisation > DNA methylation > RNA-directed DNA methylation (RdDM) pathway > downstream SUVH-DNAJ methylation reader complex (6); Chromatin organisation > DNA methylation > RNA-directed DNA methylation (RdDM) pathway > auxiliary factor (MORC) (7); Chromatin organisation > DNA methylation > RNA-directed DNA methylation (RdDM) pathway > regulatory protein (IDN/IDP) (9); Chromatin organisation > DNA methylation > RNA-directed DNA methylation (RdDM) pathway > RNA polymerase-V auxiliary factor (KTF1/SPT5L) (1); Chromatin organisation > DNA methylation > RNA-directed DNA methylation (RdDM) pathway > RNA polymerase-IV/V auxiliary factor (RDM4) (1); Chromatin organisation > DNA methylation > RNA-directed DNA methylation (RdDM) pathway > RNA polymerase-IV-positioning factor (SHH) (2); Chromatin organisation > DNA methylation > RNA-directed DNA methylation (RdDM) pathway > endoribonuclease (DCL3) (1); Chromatin organisation > DNA methylation > RNA-directed DNA methylation (RdDM) pathway > ssRNA polymerase (RDR2) (1); Chromatin organisation > DNA methylation > RNA-directed DNA methylation (RdDM) pathway > RDR2-polymerase accessory protein (CLSY1/2) (2)
